# One carbon pool by folate - Pandoraea thiooxydans
KEGG pathway ptx00670
Organism: Pandoraea thiooxydans (Prokaryotes > Bacteria > Betaproteobacteria > Pandoraea)
The steps and any description are KEGG's general ones. This genome's genes are matched to them by orthology.
Class: Metabolism > Metabolism of cofactors and vitamins

C1-unit interconversion, prokaryotes (module M00140, partly present):
1) Tetrahydrofolate <=> 5,10-Methylenetetrahydrofolate. 5,10-Methylenetetrahydrofolate + Glycine + H2O <=> Tetrahydrofolate + L-Serine (R00945, EC 2.1.2.1). Catalysed by glycine hydroxymethyltransferase: glyA (ABW99_12010).
2) 5,10-Methylenetetrahydrofolate <=> 5,10-Methenyltetrahydrofolate. 5,10-Methylenetetrahydrofolate + NADP+ <=> 5,10-Methenyltetrahydrofolate + NADPH (R01220, EC 1.5.1.5). Catalysed by methylenetetrahydrofolate dehydrogenase (NADP+) / methenyltetrahydrofolate cyclohydrolase: ABW99_03415.
3) 5,10-Methenyltetrahydrofolate <=> 10-Formyltetrahydrofolate. 5,10-Methenyltetrahydrofolate + H2O <=> 10-Formyltetrahydrofolate + H+ (R01655, EC 3.5.4.9). Catalysed by methylenetetrahydrofolate dehydrogenase (NADP+) / methenyltetrahydrofolate cyclohydrolase: ABW99_03415.
4) 10-Formyltetrahydrofolate <=> Tetrahydrofolate. Reaction R00943. No gene is listed for this step.

Methionine degradation (module M00035, partly present):
1) L-Methionine => S-Adenosyl-L-methionine. Orthophosphate + Diphosphate + S-Adenosyl-L-methionine <=> ATP + L-Methionine + H2O (R00177, EC 2.5.1.6). Catalysed by S-adenosylmethionine synthetase: ABW99_00525, ABW99_16280.
2) S-Adenosyl-L-methionine => S-Adenosyl-L-homocysteine. Reaction R04858. No gene is listed for this step.
3) S-Adenosyl-L-homocysteine => L-Homocysteine. S-Adenosyl-L-homocysteine + H2O <=> Adenosine + L-Homocysteine (R00192, EC 3.13.2.1). Catalysed by adenosylhomocysteinase: ABW99_16115.
4) L-Serine + L-Homocysteine => L-Cystathionine. Reaction R01290. No gene is listed for this step.

Further reactions:
- 5-Methyltetrahydrofolate <=> Tetrahydrofolate. 5-Methyltetrahydrofolate + L-Homocysteine <=> Tetrahydrofolate + L-Methionine (R00946, EC 2.1.1.13). Catalysed by 5-methyltetrahydrofolate--homocysteine methyltransferase: ABW99_14795, ABW99_14800.
- Tetrahydrofolate <=> 5,10-Methylenetetrahydrofolate. [Protein]-S8-aminomethyldihydrolipoyllysine + Tetrahydrofolate <=> Dihydrolipoylprotein + 5,10-Methylenetetrahydrofolate + Ammonia (R04125, EC 2.1.2.10). Catalysed by glycine cleavage system T protein (aminomethyltransferase): ABW99_17595.
- 5,10-Methylenetetrahydrofolate <=> Dihydrofolate. dUMP + 5,10-Methylenetetrahydrofolate <=> Dihydrofolate + dTMP (R02101, EC 2.1.1.45). Catalysed by thymidylate synthase: ABW99_10820.
- Dihydrofolate <=> Tetrahydrofolate. Tetrahydrofolate + NAD+ <=> Dihydrofolate + NADH + H+ (R00936, EC 1.5.1.3). Catalysed by dihydrofolate reductase: ABW99_10825.
- Dihydrofolate <=> Tetrahydrofolate. Tetrahydrofolate + NADP+ <=> Dihydrofolate + NADPH + H+ (R00939, EC 1.5.1.3). Catalysed by dihydrofolate reductase: ABW99_10825.
- 5,10-Methylenetetrahydrofolate => 5-Methyltetrahydrofolate. 5-Methyltetrahydrofolate + NAD+ <=> 5,10-Methylenetetrahydrofolate + NADH + H+ (R07168, EC 1.5.1.54). Catalysed by methylenetetrahydrofolate reductase (NADH): ABW99_16105.
- 5,10-Methenyltetrahydrofolate => Folinic acid. Folinic acid <=> 5,10-Methenyltetrahydrofolate + H2O (R02300, EC 2.1.2.10). Catalysed by glycine cleavage system T protein (aminomethyltransferase): ABW99_17595.
- Folinic acid => 5,10-Methenyltetrahydrofolate. ATP + Folinic acid + H+ <=> ADP + Orthophosphate + 5,10-Methenyltetrahydrofolate (R02301, EC 6.3.3.2). Catalysed by 5-formyltetrahydrofolate cyclo-ligase: ABW99_15985.
- 5,10-Methenyltetrahydrofolate => Tetrahydrofolate. 5'-Phosphoribosylglycinamide + 5,10-Methenyltetrahydrofolate + H2O <=> 5'-Phosphoribosyl-N-formylglycinamide + Tetrahydrofolate (R04326, EC 2.1.2.2). Catalysed by phosphoribosylglycinamide formyltransferase 1: ABW99_19695.
- 10-Formyltetrahydrofolate => Tetrahydrofolate. 10-Formyltetrahydrofolate + H2O <=> Formate + Tetrahydrofolate (R00944, EC 3.5.1.10). Catalysed by formyltetrahydrofolate deformylase: ABW99_14235.
- 10-Formyltetrahydrofolate <=> Tetrahydrofolate. 10-Formyltetrahydrofolate + 5'-Phosphoribosylglycinamide <=> Tetrahydrofolate + 5'-Phosphoribosyl-N-formylglycinamide (R04325, EC 2.1.2.2). Catalysed by phosphoribosylglycinamide formyltransferase 1: ABW99_19695.
- 10-Formyltetrahydrofolate <=> Tetrahydrofolate. 10-Formyltetrahydrofolate + 1-(5'-Phosphoribosyl)-5-amino-4-imidazolecarboxamide <=> Tetrahydrofolate + 1-(5'-Phosphoribosyl)-5-formamido-4-imidazolecarboxamide (R04560, EC 2.1.2.3). Catalysed by phosphoribosylaminoimidazolecarboxamide formyltransferase / IMP cyclohydrolase: ABW99_13580.
- Folate => Tetrahydrofolate. Tetrahydrofolate + 2 NAD+ <=> Folate + 2 NADH + 2 H+ (R00937, EC 1.5.1.3). Catalysed by dihydrofolate reductase: ABW99_10825.
- Folate => Tetrahydrofolate. Tetrahydrofolate + 2 NADP+ <=> Folate + 2 NADPH + 2 H+ (R00940, EC 1.5.1.3). Catalysed by dihydrofolate reductase: ABW99_10825.
- Folate <=> Dihydrofolate. Dihydrofolate + NAD+ <=> Folate + NADH + H+ (R02235, EC 1.5.1.3). Catalysed by dihydrofolate reductase: ABW99_10825.
- Folate <=> Dihydrofolate. Dihydrofolate + NADP+ <=> Folate + NADPH + H+ (R02236, EC 1.5.1.3). Catalysed by dihydrofolate reductase: ABW99_10825.

Other genes on the map:
- ABW99_17605: glycine dehydrogenase (aminomethyl-transferring) [K00281; EC 1.4.4.2]
- ABW99_03445: dihydrolipoyl dehydrogenase [K00382; EC 1.8.1.4]
- ABW99_03580: dihydrolipoyl dehydrogenase [K00382; EC 1.8.1.4]
- ABW99_03930: dihydrolipoyl dehydrogenase [K00382; EC 1.8.1.4]
- ABW99_17600: glycine cleavage system protein H [K02437]

Modules complete in this genome:
- Tetrahydrofolate biosynthesis, GTP => THF (M00126)
- Glycine cleavage system (M00621)
